Pyridoxine 5'-phosphate biosynthesis in Novimethylophilus kurashikiensis

Class: Cofactor biosynthesis. Proteins placed by automatic annotation (unreviewed entries).

Sub-pathway: pyridoxine 5'-phosphate from D-erythrose 4-phosphate
Step 3 of 5: phosphoserine transaminase (EC 2.6.1.52). Genes: serC (NMK_2730, A0A2R5FAA2), serC (NMK_2530, A0A2R5FAT4)
  O-phospho-L-serine + 2-oxoglutarate = 3-phosphooxypyruvate + L-glutamate [RHEA:14329]
  4-(phosphooxy)-L-threonine + 2-oxoglutarate = (R)-3-hydroxy-2-oxo-4-phosphooxybutanoate + L-glutamate [RHEA:16573]
Step 4 of 5: 4-hydroxythreonine-4-phosphate dehydrogenase (EC 1.1.1.262). Genes: pdxA (NMK_3210, A0A2R5FCL7)
  4-(phosphooxy)-L-threonine + NAD(+) = 3-amino-2-oxopropyl phosphate + CO2 + NADH [RHEA:32275]
Step 5 of 5: pyridoxine 5'-phosphate synthase (EC 2.6.99.2). Genes: pdxJ (NMK_3423, A0A2R5FIQ6)
  3-amino-2-oxopropyl phosphate + 1-deoxy-D-xylulose 5-phosphate = pyridoxine 5'-phosphate + phosphate + 2 H2O + H(+) [RHEA:15265]
